Glycolysis in Gaeumannomyces tritici R3-111a-1

Class: Carbohydrate degradation. Proteins placed by automatic annotation (unreviewed entries).

Sub-pathway: D-glyceraldehyde 3-phosphate and glycerone phosphate from D-glucose
Step 1 of 4: hexokinase (EC 2.7.1.1). Genes: 20345801 (J3NVM8)
  a D-hexose + ATP = a D-hexose 6-phosphate + ADP + H(+) [RHEA:22740]
  D-fructose + ATP = D-fructose 6-phosphate + ADP + H(+) [RHEA:16125]
Step 2 of 4: glucose-6-phosphate isomerase (EC 5.3.1.9). Genes: 20346924 (J3NYW4)
  alpha-D-glucose 6-phosphate = beta-D-fructose 6-phosphate [RHEA:11816]
Step 3 of 4: 6-phosphofructokinase (EC 2.7.1.11). Genes: 20351903 (J3PD76)
  beta-D-fructose 6-phosphate + ATP = beta-D-fructose 1,6-bisphosphate + ADP + H(+) [RHEA:16109]
Step 4 of 4: fructose-bisphosphate aldolase (EC 4.1.2.13). Genes: 20342629 (J3NLM2)
  beta-D-fructose 1,6-bisphosphate = D-glyceraldehyde 3-phosphate + dihydroxyacetone phosphate [RHEA:14729]

Sub-pathway: D-glyceraldehyde 3-phosphate from glycerone phosphate
Step 1 of 1: triose-phosphate isomerase (EC 5.3.1.1). Genes: 20348545 (J3P3K1)
  D-glyceraldehyde 3-phosphate = dihydroxyacetone phosphate [RHEA:18585]

Sub-pathway: pyruvate from D-glyceraldehyde 3-phosphate
Step 1 of 5: glyceraldehyde-3-phosphate dehydrogenase (phosphorylating) (EC 1.2.1.12); glyceraldehyde-3-phosphate dehydrogenase (NAD(P)(+)) (phosphorylating) (EC 1.2.1.59). Genes: 20344768 (J3NSR1)
  D-glyceraldehyde 3-phosphate + phosphate + NAD(+) = (2R)-3-phospho-glyceroyl phosphate + NADH + H(+) [RHEA:10300]
Step 3 of 5: phosphoglycerate mutase (2,3-diphosphoglycerate-dependent) (EC 5.4.2.11); phosphoglycerate mutase (2,3-diphosphoglycerate-independent) (EC 5.4.2.12). Genes: 20345825 (J3NVQ5)
  (2R)-2-phosphoglycerate = (2R)-3-phosphoglycerate [RHEA:15901]
Step 4 of 5: phosphopyruvate hydratase (EC 4.2.1.11). Genes: 20344168 (J3NR05)
  (2R)-2-phosphoglycerate = phosphoenolpyruvate + H2O [RHEA:10164]
Step 5 of 5: pyruvate kinase (EC 2.7.1.40). Genes: 20354737 (J3PL35)
  pyruvate + ATP = phosphoenolpyruvate + ADP + H(+) [RHEA:18157]

Not placed at a step:
Other members. Genes: 20346834 (J3NYM4), 20347458 (J3P0F4), 20349007 (J3P4W3), 20352196 (J3PE15)
